Glycerophospholipid metabolism in Berryella intestinalis

Class: Membrane lipid metabolism. Proteins placed by automatic annotation (unreviewed entries).

Member: glycerol-3-phosphate dehydrogenase [NAD(P)(+)] (EC 1.1.1.94); glycerol-3-phosphate dehydrogenase (NAD(+)) (EC 1.1.1.8). Genes: gpsA (JI75_03220, A0A0A8B380)
  sn-glycerol 3-phosphate + NAD(+) = dihydroxyacetone phosphate + NADH + H(+) [RHEA:11092]
  sn-glycerol 3-phosphate + NADP(+) = dihydroxyacetone phosphate + NADPH + H(+) [RHEA:11096]
